Phenylacetate degradation in Parasulfuritortus cantonensis

Class: Aromatic compound metabolism. Proteins placed by automatic annotation (unreviewed entries).

Member: phenylacetate--CoA ligase (EC 6.2.1.30). Genes: EZJ19_01670 (A0A4R1BN76), EZJ19_01660 (A0A4R1BNK6)
  2-phenylacetate + ATP + CoA = phenylacetyl-CoA + AMP + diphosphate [RHEA:20956]
